Translation factors in Mycobacterium tuberculosis H37Rv

Genome GCF_000195955.2 (Actinomycetota); 11 of 21 orthologous groups present.

- TufA, Translation elongation factor EF-Tu, a GTPase (COG0050): Rv0685 (NP_215199.1, 396 aa)
- Pth, Peptidyl-tRNA hydrolase (COG0193; EC 3.1.1.29): Rv1014c (NP_215530.1, 191 aa)
  an N-acyl-L-alpha-aminoacyl-tRNA + H2O = an N-acyl-L-amino acid + a tRNA + H(+)
- PrfA, Protein chain release factor RF1 (COG0216): Rv1299 (NP_215815.1, 357 aa)
- Efp, Translation elongation factor P (EF-P)/translation initiation factor 5A (eIF-5A) (COG0231): Rv2534c (NP_217050.1, 187 aa)
- Tsf, Translation elongation factor EF-Ts (COG0264): Rv2889c (NP_217405.1, 271 aa)
- InfC, Translation initiation factor IF-3 (COG0290): Rv1641 (NP_216157.1, 201 aa)
- InfA, Translation initiation factor IF-1 (COG0361): Rv3462c (NP_217979.1, 73 aa)
- FusA, Translation elongation factor EF-G, a GTPase (COG0480): Rv0120c (NP_214634.1, 714 aa), Rv0684 (YP_177746.1, 701 aa)
- InfB, Translation initiation factor IF-2, a GTPase (COG0532): Rv2839c (NP_217355.1, 900 aa)
- PrfB, Protein chain release factor PrfB (COG1186): Rv3105c (NP_217621.1, 378 aa)
- eRF1, Peptide chain release factor 1 (eRF1) (COG1503): Rv2629 (NP_217145.1, 374 aa)
Not found in this genome: SUI1 (COG0023), SUI2 (COG1093), GCD2 (COG1184), GCD7 (COG1601), TIF6 (COG1976), EFB1 (COG2092), SelB (COG3276), PrfC (COG4108), TEF1 (COG5256), GCD11 (COG5257)
